Organism: Glycine max
Source: MapMan bin assignment (MapMan store resource 533)

Genes assigned to this bin (2):
- LOC100500456 (uncharacterized LOC100500456)
- LOC100797820 (cytochrome c6, chloroplastic)

MapMan bin: Photosynthesis > photophosphorylation > Cytb6/f to PS-I electron carriers > cytochrome hemoprotein (Cytc6a)
Identifier: 1.1.3.2
Parent bin: Photosynthesis > photophosphorylation > Cytb6/f to PS-I electron carriers
